Steroid degradation - Micrococcus lylae
KEGG pathway mly00984
Organism: Micrococcus lylae (Prokaryotes > Bacteria > Actinomycetota > Micrococcus)
Derived from the reference map by orthology, which does not show that the pathway is active here.
Only part of this genome's gene assignments is listed here.
Class: Metabolism > Xenobiotics biodegradation and metabolism

Reactions:
- 3-[(3aS,4S,5R,7aS)-5-Hydroxy-7a-methyl-1-oxooctahydro-1H-inden-4-yl]-3-oxopropanoyl-CoA => Acetyl-CoA + (3aS,4S,5R,7aS)-5-Hydroxy-7a-methyl-1-oxooctahydro-1H-indene-4-carboxyl-CoA. 3-[(3aS,4S,5R,7aS)-5-Hydroxy-7a-methyl-1-oxooctahydro-1H-inden-4-yl]-3-oxopropanoyl-CoA + CoA <=> (3aS,4S,5R,7aS)-5-Hydroxy-7a-methyl-1-oxooctahydro-1H-indene-4-carboxyl-CoA + Acetyl-CoA (R13479, EC 2.3.1.16). Catalysed by acetyl-CoA acyltransferase: CJ228_010480.
- 9-Carboxy-6-methyl-3,7-dioxononanoyl-CoA => Acetyl-CoA + 7-Carboxy-4-methyl-5-oxoheptanoyl-CoA. 9-Carboxy-6-methyl-3,7-dioxononanoyl-CoA + CoA <=> 7-Carboxy-4-methyl-5-oxoheptanoyl-CoA + Acetyl-CoA (R13483, EC 2.3.1.16). Catalysed by acetyl-CoA acyltransferase: CJ228_010480.
- 3,24-Dioxocholest-4-en-26-oyl-CoA => Propanoyl-CoA + 3-Oxochol-4-en-24-oyl-CoA. 3,24-Dioxocholest-4-en-26-oyl-CoA + CoA <=> 3-Oxochol-4-en-24-oyl-CoA + Propanoyl-CoA (R13467, EC 2.3.1.16). Catalysed by acetyl-CoA acyltransferase: CJ228_010480.
- 3,22-Dioxochol-4-en-24-oyl-CoA => Acetyl-CoA + 3-Oxopregnene-20-carboxyl-CoA. 3,22-Dioxochol-4-en-24-oyl-CoA + CoA <=> 3-Oxopregnene-20-carboxyl-CoA + Acetyl-CoA (R13471, EC 2.3.1.16). Catalysed by acetyl-CoA acyltransferase: CJ228_010480.
